Leading strand synthesis

Organism: Brassica oleracea
Source: Plant Reactome R-BOL-9675815

Inferred computationally, by protein orthology, from the curated rice pathway; names of forms and residue numbers follow that pathway's proteins.

Part of: DNA strand Elongation

Steps in order:

Reaction 1: Binding of RFC
Equation: RNA primer:origin duplex:DNA primer + RFC heteropentamer => RFC heteropentamer:RNA primer:DNA primer:origin duplex
Compartment: nucleoplasm
Where:
  RNA primer:origin duplex:DNA primer = complex of DNA primer, RNA primer:origin duplex:DNA polymerase alpha:primase complex
  RNA primer:origin duplex:DNA polymerase alpha:primase complex = complex of RNA primer, origin of replication, DNA polymerase alpha:primase
  DNA polymerase alpha:primase = complex of Homologues of POLA1, LOC106322948, LOC106324804, Ghost homologue of POLA4
  Homologues of POLA1 = any of LOC106325870, LOC106306352
  RFC heteropentamer = complex of Homologues of RFC1, Homologues of RFC2, Homologues of RFC3, Homologues of RFC4, Homologues of RFC5
  Homologues of RFC1 = any of LOC106327509, Bo8g104150
  Homologues of RFC2 = any of Bo8g071000, LOC106295051, Bo8g070990
  Homologues of RFC3 = any of LOC106324839, LOC106299956
  Homologues of RFC4 = any of Bo4g096570, Bo04628s010, LOC106318763
  Homologues of RFC5 = any of LOC106303639, LOC106324668
  RFC heteropentamer:RNA primer:DNA primer:origin duplex = complex of RFC heteropentamer, RNA primer:origin duplex:DNA primer
Follows, from another pathway: Synthesis of 20 nucelotide primer at origin (in DNA replication Initiation)
Followed by: step 2

Reaction 2: Formation of sliding clamp
Equation: RFC heteropentamer:RNA primer:DNA primer:origin duplex + PCNA homotrimer + ATP => ADP + RFC heteropentamer:RNA primer:DNA primer:origin duplex:PCNA homotrimer
Compartment: nucleoplasm
Where:
  PCNA homotrimer = complex of 3 Homologues of PCNA
  Homologues of PCNA = any of Bo5g008170, LOC106309708
  RFC heteropentamer:RNA primer:DNA primer:origin duplex:PCNA homotrimer = complex of RFC heteropentamer, RNA primer:origin duplex:DNA primer, PCNA homotrimer
Followed by: step 3

Reaction 3: Dissociation of RFC after sliding clamp formation
Equation: RFC heteropentamer:RNA primer:DNA primer:origin duplex:PCNA homotrimer => RFC heteropentamer + RNA primer:DNA primer:origin duplex:PCNA homotrimer
Compartment: nucleoplasm
Where:
  RNA primer:DNA primer:origin duplex:PCNA homotrimer = complex of RNA primer:origin duplex:DNA primer, PCNA homotrimer
Followed by: step 4

Reaction 4: Formation of Processive complex
Equation: RNA primer:DNA primer:origin duplex:PCNA homotrimer + DNA polymerase delta tetramer => Processive complex
Compartment: nucleoplasm
Where:
  DNA polymerase delta tetramer = complex of LOC106335644, LOC106339396, Ghost homologue of POLD3, Ghost homologue of POLD4
  Processive complex = complex of DNA polymerase delta tetramer, RNA primer:DNA primer:origin duplex:PCNA homotrimer
Leads on, in another pathway, to: Formation of Okazaki fragments (in Lagging strand synthesis)

Participating genes (20): Bo04628s010, Bo4g096570, Bo5g008170, Bo8g070990, Bo8g071000, Bo8g104150, LOC106295051, LOC106299956, LOC106303639, LOC106306352, LOC106309708, LOC106318763, LOC106322948, LOC106324668, LOC106324804, LOC106324839, LOC106325870, LOC106327509, LOC106335644, LOC106339396